# Secondary metabolism > terpenoids > carotenoid biosynthesis > carotenes > phytoene desaturase (PDS)

Organism: Citrus clementina
Source: MapMan bin assignment (PLAZA 5.0)

Genes assigned to this bin (1):
- Ciclev10007114m.g

Identifier: 9.1.6.1.2
Parent bin: Secondary metabolism > terpenoids > carotenoid biosynthesis > carotenes
